Pathway: Proteasome - Chionomys nivalis (European snow vole)
KEGG pathway cnl03050
Organism: Chionomys nivalis (European snow vole) (Eukaryotes > Animals > Mammals > Rodents)
Projected from a reference pathway through KEGG orthologs, so not all of it need apply to this organism.
Only part of this genome's gene assignments is listed here.
Class: Genetic Information Processing > Folding, sorting and degradation

## Genes
  130874790: 20S proteasome subunit alpha 6 [K02725; EC 3.4.25.1]
  Psma1 (130879492): 20S proteasome subunit alpha 6 [K02725; EC 3.4.25.1]
  Psma2 (130885744): 20S proteasome subunit alpha 2 [K02726; EC 3.4.25.1]
  Psma3 (130883109): 20S proteasome subunit alpha 7 [K02727; EC 3.4.25.1]
  130889533: 20S proteasome subunit alpha 7 [K02727; EC 3.4.25.1]
  Psma4 (130873668): 20S proteasome subunit alpha 3 [K02728; EC 3.4.25.1]
  130880020: 20S proteasome subunit alpha 3 [K02728; EC 3.4.25.1]
  130887071: 20S proteasome subunit alpha 5 [K02729; EC 3.4.25.1]
  Psma5 (130889872): 20S proteasome subunit alpha 5 [K02729; EC 3.4.25.1]
  Psma6 (130882517): 20S proteasome subunit alpha 1 [K02730; EC 3.4.25.1]
  Psma7 (130881143): 20S proteasome subunit alpha 4 [K02731; EC 3.4.25.1]
  Psma8 (130886909): 20S proteasome subunit alpha 4 [K02731; EC 3.4.25.1]
  Psmb1 (130869960): 20S proteasome subunit beta 6 [K02732; EC 3.4.25.1]
  130880297: 20S proteasome subunit beta 6 [K02732; EC 3.4.25.1]
  Psmb2 (130883730): 20S proteasome subunit beta 4 [K02734; EC 3.4.25.1]
  Psmb3 (130877888): proteasome subunit beta type-3 [K02735; EC 3.4.25.1]
  130884066: proteasome subunit beta type-3-like [K02735; EC 3.4.25.1]
  Psmb4 (130889716): 20S proteasome subunit beta 7 [K02736; EC 3.4.25.1]
  Psmb5 (130884889): 20S proteasome subunit beta 5 [K02737; EC 3.4.25.1]
  Psmb6 (130877849): 20S proteasome subunit beta 1 [K02738; EC 3.4.25.1]
  Psmb7 (130864448): 20S proteasome subunit beta 2 [K02739; EC 3.4.25.1]
  Psmb8 (130890623): 20S proteasome subunit beta 8 [K02740; EC 3.4.25.1]
  Psmd2 (130871147): 26S proteasome regulatory subunit N1 [K03028]
  Psmd4 (130889308): 26S proteasome regulatory subunit N10 [K03029]
  Psmd14 (130864689): 26S proteasome regulatory subunit N11 [K03030]
  Psmd8 (130869602): 26S proteasome regulatory subunit N12 [K03031]
  Psmd1 (130869977): 26S proteasome regulatory subunit N2 [K03032]
  Psmd3 (130878138): 26S proteasome regulatory subunit N3 [K03033]
  Psmd12 (130877872): 26S proteasome regulatory subunit N5 [K03035]
  Psmd11 (130877883): 26S proteasome regulatory subunit N6 [K03036]
  Psmd6 (130875214): 26S proteasome regulatory subunit N7 [K03037]
  Psmd7 (130863964): 26S proteasome regulatory subunit N8 [K03038]
  130871636: 26S proteasome regulatory subunit N8 [K03038]
  Psmd13 (130880186): 26S proteasome regulatory subunit N9 [K03039]
  Psmc2 (130867054): 26S proteasome regulatory subunit T1 [K03061]
  Psmc1 (130882972): 26S proteasome regulatory subunit T2 [K03062]
  130887920: 26S proteasome regulatory subunit T2 [K03062]
  Psmc6 (130885321): 26S proteasome regulatory subunit T4 [K03064]
  Psmc3 (130881306): 26S proteasome regulatory subunit T5 [K03065]
  Adrm1 (130880936): 26S proteasome regulatory subunit N13 [K06691]
  Psme1 (130885141): proteasome activator subunit 1 (PA28 alpha) [K06696]
  130888030: proteasome activator subunit 1 (PA28 alpha) [K06696]
  Psme3 (130878520): proteasome activator subunit 3 (PA28 gamma) [K06698]
  Psme4 (130876534): proteasome activator subunit 4 [K06699]
  Psmf1 (130881840): proteasome inhibitor subunit 1 (PI31) [K06700]
  Sem1 (130878552): 26 proteasome complex subunit DSS1 [K10881]
  Psmb11 (130884584): 20S proteasome subunit beta 11 [K11598; EC 3.4.25.1]
  Pomp (130871221): proteasome maturation protein [K11599]
